Organism: Lucilia cuprina. Proteins placed by automatic annotation (unreviewed entries).

Member: cytochrome-c oxidase (EC 7.1.1.9). Genes: COI (B1A3E8), COX1 (C0L0G1)
  4 Fe(II)-[cytochrome c] + O2 + 8 H(+)(in) = 4 Fe(III)-[cytochrome c] + 2 H2O + 4 H(+)(out) [RHEA:11436]
Other members. Genes: FF38_14078 (A0A0L0BMJ4), FF38_04578 (A0A0L0BYK4), FF38_10021 (A0A0L0C555), FF38_07465 (A0A0L0CDV8), FF38_13189 (A0A0L0CK70)

Pathway: oxidative phosphorylation (energy metabolism) in Lucilia cuprina.
